# Arginine and proline metabolism - Pogona vitticeps (central bearded dragon)
KEGG pathway pvt00330
Organism: Pogona vitticeps (central bearded dragon) (Eukaryotes > Animals > Reptiles > Squamata)
Derived from the reference map by orthology, which does not show that the pathway is active here.
Class: Metabolism > Amino acid metabolism

Proline metabolism (module M00972, complete in this genome):
Step 1: L-Ornithine <=> L-Glutamate 5-semialdehyde. L-Ornithine + 2-Oxoglutarate <=> L-Glutamate 5-semialdehyde + L-Glutamate (R00667, EC 2.6.1.13). Catalysed by ornithine--oxo-acid transaminase: OAT (110077921).
Step 2: L-Glutamate 5-semialdehyde <=> (S)-1-Pyrroline-5-carboxylate. L-Glutamate 5-semialdehyde <=> (S)-1-Pyrroline-5-carboxylate + H2O (R03314). Non-enzymatic.
Step 3: (S)-1-Pyrroline-5-carboxylate <=> L-Proline. L-Proline + NAD+ <=> (S)-1-Pyrroline-5-carboxylate + NADH + H+ (R01248, EC 1.5.1.2). Catalysed by pyrroline-5-carboxylate reductase: 110071583, PYCR1 (110090659). Alternatively: L-Proline + NADP+ <=> (S)-1-Pyrroline-5-carboxylate + NADPH + H+ (R01251, EC 1.5.1.2). Catalysed by pyrroline-5-carboxylate reductase: 110071583, PYCR1.
Step 4: L-Proline => (S)-1-Pyrroline-5-carboxylate. L-Proline + Quinone <=> (S)-1-Pyrroline-5-carboxylate + Hydroquinone (R01253, EC 1.5.5.2). Catalysed by proline dehydrogenase: PRODH (110081942).

Creatine pathway (module M00047, complete in this genome):
Step 1: L-Arginine <=> Guanidinoacetate. L-Arginine + Glycine <=> L-Ornithine + Guanidinoacetate (R00565, EC 2.1.4.1). Catalysed by glycine amidinotransferase: GATM (110077278).
Step 2: Guanidinoacetate => Creatine. S-Adenosyl-L-methionine + Guanidinoacetate <=> S-Adenosyl-L-homocysteine + Creatine (R01883, EC 2.1.1.2). Catalysed by guanidinoacetate N-methyltransferase: GAMT (110072519).
Step 3: Creatine => Phosphocreatine. ATP + Creatine <=> ADP + Phosphocreatine (R01881, EC 2.7.3.2). Catalysed by creatine kinase: CKMT1A (110077212), CKMT2 (110077361), CKB (110087341); creatine kinase M-type: CKM (110075760).
Step 4: Phosphocreatine => Creatinine. Phosphocreatine <=> Creatinine + Orthophosphate (R07420). Non-enzymatic.

Proline biosynthesis, glutamate => proline (module M00015, complete in this genome):
Step 1: L-Glutamate => L-Glutamyl 5-phosphate. ATP + L-Glutamate <=> ADP + L-Glutamyl 5-phosphate (R00239, EC 2.7.2.11). Catalysed by delta-1-pyrroline-5-carboxylate synthetase: ALDH18A1 (110084044).
Step 2: L-Glutamyl 5-phosphate => L-Glutamate 5-semialdehyde. L-Glutamate 5-semialdehyde + Orthophosphate + NADP+ <=> L-Glutamyl 5-phosphate + NADPH + H+ (R03313, EC 1.2.1.41). Catalysed by delta-1-pyrroline-5-carboxylate synthetase: ALDH18A1.
Step 3: L-Glutamate 5-semialdehyde <=> (S)-1-Pyrroline-5-carboxylate. L-Glutamate 5-semialdehyde <=> (S)-1-Pyrroline-5-carboxylate + H2O (R03314). Non-enzymatic.
Step 4: (S)-1-Pyrroline-5-carboxylate <=> L-Proline. Reaction R01251 (110071583, PYCR1), as in step 3 of module M00972.

Polyamine biosynthesis, arginine => ornithine => putrescine (module M00134, complete in this genome):
Step 1: L-Arginine => L-Ornithine. L-Arginine + H2O <=> L-Ornithine + Urea (R00551, EC 3.5.3.1). Catalysed by arginase: ARG2 (110082392), ARG1 (110091418).
Step 2: L-Ornithine => Putrescine. L-Ornithine <=> Putrescine + CO2 (R00670, EC 4.1.1.17). Catalysed by ornithine decarboxylase: ODC1 (110080591).

GABA biosynthesis, eukaryotes, putrescine => GABA (module M00135, complete in this genome):
Step 1: Putrescine => N-Acetylputrescine. Reaction R01156. No gene is listed for this step.
Step 2: N-Acetylputrescine => N4-Acetylaminobutanal. N-Acetylputrescine + H2O + Oxygen <=> N4-Acetylaminobutanal + Ammonia + Hydrogen peroxide (R04025, EC 1.4.3.4). Catalysed by monoamine oxidase: 110074057, 110074070.
Step 3: N4-Acetylaminobutanal => 4-Acetamidobutanoate. N4-Acetylaminobutanal + NAD+ + H2O <=> 4-Acetamidobutanoate + NADH + H+ (R05050, EC 1.2.1.3). Catalysed by aldehyde dehydrogenase (NAD+): ALDH16A1 (110078504), ALDH2 (110083855), 110087384, 110087420; aldehyde dehydrogenase family 9 member A1: ALDH9A1 (110089732); aldehyde dehydrogenase family 7 member A1: ALDH7A1 (110077534).
Step 4: 4-Acetamidobutanoate => 4-Aminobutanoate. Reaction R01987. No gene is listed for this step.

Polyamine biosynthesis, arginine => agmatine => putrescine => spermidine (module M00133, partly present):
Step 1: L-Arginine => Agmatine. L-Arginine <=> Agmatine + CO2 (R00566, EC 4.1.1.19). Catalysed by arginine decarboxylase: AZIN2 (110082756).
Step 2: Agmatine => Putrescine. Reaction R01157. No gene is listed for this step.
Step 3: New starting compound: S-Adenosyl-L-methionine => S-Adenosylmethioninamine. S-Adenosyl-L-methionine + H+ <=> S-Adenosylmethioninamine + CO2 (R00178, EC 4.1.1.50). Catalysed by S-adenosylmethionine decarboxylase: AMD1 (110085310).
Step 4: S-Adenosylmethioninamine + Putrescine => Spermidine. S-Adenosylmethioninamine + Putrescine <=> 5'-Methylthioadenosine + Spermidine (R01920, EC 2.5.1.16). Catalysed by spermidine synthase: SRM (110073115).

Further reactions:
- L-Glutamate 5-semialdehyde => L-Glutamate. L-Glutamate 5-semialdehyde + NADP+ + H2O <=> L-Glutamate + NADPH + H+ (R13148, EC 1.2.1.88). Catalysed by 1-pyrroline-5-carboxylate dehydrogenase: ALDH4A1 (110073201).
- L-Arginine => N(omega)-Hydroxyarginine. L-Arginine + Oxygen + NADPH + H+ <=> N(omega)-Hydroxyarginine + NADP+ + H2O (R00558, EC 1.14.13.39). Catalysed by nitric-oxide synthase, brain: NOS1 (110090104); nitric-oxide synthase, inducible: NOS2 (110088446); nitric-oxide synthase, endothelial: NOS3 (110082598).
- N(omega)-Hydroxyarginine => Nitric oxide. NADPH + 2 N(omega)-Hydroxyarginine + 2 Oxygen + H+ <=> NADP+ + 2 Nitric oxide + 2 L-Citrulline + 2 H2O (R00111, EC 1.14.13.39). Catalysed by nitric-oxide synthase, brain: NOS1; nitric-oxide synthase, inducible: NOS2; nitric-oxide synthase, endothelial: NOS3.
- 4-Guanidinobutanoate <=> 4-Aminobutanoate. 4-Guanidinobutanoate + H2O <=> 4-Aminobutanoate + Urea (R01990, EC 3.5.3.7). Catalysed by taurocyamine/4-guanidinobutanoate/3-guanidinopropanoate hydrolase: AGMAT (110070862).
- 4-Aminobutanoate => 4-Guanidinobutanoate. L-Arginine + 4-Aminobutanoate <=> L-Ornithine + 4-Guanidinobutanoate (R01989, EC 2.1.4.1). Catalysed by glycine amidinotransferase: GATM.
- 4-Aminobutanoate <=> Homocarnosine. ATP + L-Histidine + 4-Aminobutanoate <=> ADP + Orthophosphate + Homocarnosine (R01991, EC 6.3.2.11). Catalysed by carnosine synthase: CARNS1 (110085648).
- 4-Aminobutanoate => Homocarnosine. Homocarnosine + H2O <=> 4-Aminobutanoate + L-Histidine (R01992, EC 3.4.13.18, 3.4.13.20). Catalysed by beta-Ala-His dipeptidase: CNDP1 (110083379); cytosolic nonspecific dipeptidase: 110083373, CNDP2 (110083377).
- Putrescine => 4-Aminobutyraldehyde. Putrescine + Oxygen + H2O <=> 4-Aminobutyraldehyde + Ammonia + Hydrogen peroxide (R01151, EC 1.4.3.22). Catalysed by diamine oxidase: AOC1 (110082530).
- 4-Aminobutyraldehyde => 4-Aminobutanoate. 4-Aminobutyraldehyde + NADP+ + H2O <=> 4-Aminobutanoate + NADPH + H+ (R01986, EC 1.2.1.3). Catalysed by aldehyde dehydrogenase (NAD+): ALDH16A1, ALDH2, 110087384, 110087420; aldehyde dehydrogenase family 9 member A1: ALDH9A1; aldehyde dehydrogenase family 7 member A1: ALDH7A1.
- 4-Aminobutyraldehyde => 4-Aminobutanoate. 4-Aminobutyraldehyde + NAD+ + H2O <=> 4-Aminobutanoate + NADH + H+ (R02549, EC 1.2.1.3). Catalysed by aldehyde dehydrogenase (NAD+): ALDH16A1, ALDH2, 110087384, 110087420; aldehyde dehydrogenase family 9 member A1: ALDH9A1; aldehyde dehydrogenase family 7 member A1: ALDH7A1.
- Putrescine => N-Acetylputrescine. Acetyl-CoA + Putrescine <=> CoA + N-Acetylputrescine (R01154, EC 2.3.1.57). Catalysed by diamine N-acetyltransferase: SAT1 (110076747), 110082289, 110082346, 110082371, 110087758, SATL1 (110088221).
- S-Adenosylmethioninamine + Spermidine => Spermine. S-Adenosylmethioninamine + Spermidine <=> 5'-Methylthioadenosine + Spermine (R02869, EC 2.5.1.22). Catalysed by spermine synthase: SMS (110076724).
- Spermine => Spermidine. Spermine + Oxygen + H2O <=> Spermidine + 3-Aminopropanal + Hydrogen peroxide (R09076, EC 1.5.3.16). Catalysed by spermine oxidase: SMOX (110085982).
- L-Glutamate 5-semialdehyde => L-Glutamate. L-Glutamate 5-semialdehyde + NAD+ + H2O <=> L-Glutamate + NADH + H+ (R00245, EC 1.2.1.88). Catalysed by 1-pyrroline-5-carboxylate dehydrogenase: ALDH4A1.
- (S)-1-Pyrroline-5-carboxylate => L-Glutamate. (S)-1-Pyrroline-5-carboxylate + NAD+ + 2 H2O <=> L-Glutamate + NADH + H+ (R00707, EC 1.2.1.88). Catalysed by 1-pyrroline-5-carboxylate dehydrogenase: ALDH4A1.
- L-Proline => Hydroxyproline. L-Proline + 2-Oxoglutarate + Oxygen <=> Hydroxyproline + Succinate + CO2 (R01252, EC 1.14.11.2). Catalysed by prolyl 4-hydroxylase: P4HA1 (110073699), P4HA3 (110078142), P4HA2 (110086688).
- Hydroxyproline => L-1-Pyrroline-3-hydroxy-5-carboxylate. Hydroxyproline + Quinone <=> L-1-Pyrroline-3-hydroxy-5-carboxylate + Hydroquinone (R03295, EC 1.5.5.3). Catalysed by hydroxyproline dehydrogenase: PRODH2 (110078478).
- L-1-Pyrroline-3-hydroxy-5-carboxylate => Hydroxyproline. Hydroxyproline + NAD+ <=> L-1-Pyrroline-3-hydroxy-5-carboxylate + NADH + H+ (R03291, EC 1.5.1.2). Catalysed by pyrroline-5-carboxylate reductase: 110071583, PYCR1.
- L-1-Pyrroline-3-hydroxy-5-carboxylate => Hydroxyproline. Hydroxyproline + NADP+ <=> L-1-Pyrroline-3-hydroxy-5-carboxylate + NADPH + H+ (R03293, EC 1.5.1.2). Catalysed by pyrroline-5-carboxylate reductase: 110071583, PYCR1.
- L-4-Hydroxyglutamate semialdehyde => L-erythro-4-Hydroxyglutamate. L-erythro-4-Hydroxyglutamate + NADH + H+ <=> L-4-Hydroxyglutamate semialdehyde + NAD+ + H2O (R05051, EC 1.2.1.88). Catalysed by 1-pyrroline-5-carboxylate dehydrogenase: ALDH4A1.
- L-erythro-4-Hydroxyglutamate => (4R)-4-Hydroxy-2-oxoglutarate. L-erythro-4-Hydroxyglutamate + 2-Oxoglutarate <=> (4R)-4-Hydroxy-2-oxoglutarate + L-Glutamate (R05052, EC 2.6.1.1). Catalysed by aspartate aminotransferase, cytoplasmic: GOT1L1 (110075176), GOT1 (110084029); aspartate aminotransferase, mitochondrial: GOT2 (110081318).
- (4R)-4-Hydroxy-2-oxoglutarate => Glyoxylate + Pyruvate. (4R)-4-Hydroxy-2-oxoglutarate <=> Pyruvate + Glyoxylate (R00471, EC 4.1.3.16). Catalysed by 4-hydroxy-2-oxoglutarate aldolase: HOGA1 (110089167).
- L-1-Pyrroline-3-hydroxy-5-carboxylate => L-erythro-4-Hydroxyglutamate. L-1-Pyrroline-3-hydroxy-5-carboxylate + NAD+ + 2 H2O <=> L-erythro-4-Hydroxyglutamate + NADH + H+ (R04444, EC 1.2.1.88). Catalysed by 1-pyrroline-5-carboxylate dehydrogenase: ALDH4A1.
- L-1-Pyrroline-3-hydroxy-5-carboxylate => L-erythro-4-Hydroxyglutamate. L-1-Pyrroline-3-hydroxy-5-carboxylate + NADP+ + 2 H2O <=> L-erythro-4-Hydroxyglutamate + NADPH + H+ (R04445, EC 1.2.1.88). Catalysed by 1-pyrroline-5-carboxylate dehydrogenase: ALDH4A1.
- D-Proline => 1-Pyrroline-2-carboxylate. D-Proline + Oxygen <=> 1-Pyrroline-2-carboxylate + Hydrogen peroxide (R02894, EC 1.4.3.3). Catalysed by D-amino-acid oxidase: DAO (110083399).
- Peptide => L-Proline. Peptide + H2O <=> L-Proline + Peptide (R00135, EC 3.4.11.5). Catalysed by cytosol aminopeptidase: LAP3 (110087884).
- trans-3-Hydroxy-L-proline => 1-Pyrroline-2-carboxylate. trans-3-Hydroxy-L-proline <=> 1-Pyrroline-2-carboxylate + H2O (R04374, EC 4.2.1.77). Catalysed by trans-L-3-hydroxyproline dehydratase: L3HYPDH (110083781).

Modules complete in this genome:
- Polyamine biosynthesis, arginine => ornithine => putrescine (M00134)
- GABA biosynthesis, eukaryotes, putrescine => GABA (M00135)
- Creatine pathway (M00047)
- Proline biosynthesis, glutamate => proline (M00015)
- Proline degradation, proline => glutamate (M00970)
- Proline metabolism (M00972)
